# Cornified envelope formation - Onychostoma macrolepis
KEGG pathway omc04382
Organism: Onychostoma macrolepis (Eukaryotes > Animals > Fishes > Cypriniformes)
Derived from the reference map by orthology, which does not show that the pathway is active here.
Class: Organismal Systems > Development and regeneration

## Interactions and regulation (reference wiring, genes placed by orthology)
Key: -> activation, -| inhibition, => induced expression, =| repressed expression, --- binding, -+- dissociation, ..> indirect effect, -/- lost interaction, ... state change.
Ultra-long-chain omega-hydroxy fatty acid --- the complex of krt8 group (krt8, krt5, krt4, si:dkey-222f2.1, zgc:158846) + dsg2l/131527705 [DSG2]

## Genes
sptlc2a (131523445): serine palmitoyltransferase 2 [K00654; EC 2.3.1.50]
sptlc2b (131527319): serine palmitoyltransferase 2b [K00654; EC 2.3.1.50]
sptlc1 (131548525): serine palmitoyltransferase 1 [K00654; EC 2.3.1.50]
sptlc3 (131551866): serine palmitoyltransferase 3 [K00654; EC 2.3.1.50]
ugcg (131548332): ceramide glucosyltransferase [K00720; EC 2.4.1.80]
gba1 (131521501): lysosomal acid glucosylceramidase [K01201; EC 3.2.1.45]
furinb (131534206): furin (paired basic amino acid cleaving enzyme) b [K01349; EC 3.4.21.75]
furina (131543649): furin (paired basic amino acid cleaving enzyme) a [K01349; EC 3.4.21.75]
131523225: calpain-1 catalytic subunit-like [K01367; EC 3.4.22.52]
131523295: calpain-1 catalytic subunit-like [K01367; EC 3.4.22.52]
si:dkeyp-50d11.2 (131528458): calpain-1 catalytic subunit [K01367; EC 3.4.22.52]
capn1b (131531019): calpain-1 catalytic subunit b [K01367; EC 3.4.22.52]
capn1 (131544799): LOW QUALITY PROTEIN: calpain-1 catalytic subunit [K01367; EC 3.4.22.52]
capn1a (131551992): calpain 1, (mu/I) large subunit a [K01367; EC 3.4.22.52]
blmh (131554096): bleomycin hydrolase [K01372; EC 3.4.22.40]
padi2 (131541998): protein-arginine deiminase [K01481; EC 3.5.3.15]
hal (131534065): histidine ammonia-lyase [K01745; EC 4.3.1.3]
ppp2r1bb (131520784): LOW QUALITY PROTEIN: serine/threonine-protein phosphatase 2A 65 kDa regulatory subunit A beta isoform [K03456]
ppp2r1ba (131541088): protein phosphatase 2, regulatory subunit A, beta a [K03456]
ppp2r2bb (131528584): protein phosphatase 2, regulatory subunit B, beta b isoform X1 [K04354]
ppp2r2ca (131543085): protein phosphatase 2, regulatory subunit B, gamma a isoform X1 [K04354]
ppp2r2aa (131546109): serine/threonine-protein phosphatase 2A 55 kDa regulatory subunit B alpha isoform [K04354]
ppp2r2ab (131548093): serine/threonine-protein phosphatase 2A 55 kDa regulatory subunit B alpha isoform [K04354]
ppp2r2d (131551185): serine/threonine-protein phosphatase 2A 55 kDa regulatory subunit B delta isoform [K04354]
ppp2r2cb (131553090): serine/threonine-protein phosphatase 2A 55 kDa regulatory subunit B beta isoform isoform X1 [K04354]
ppp2r2ba (131553252): LOW QUALITY PROTEIN: serine/threonine-protein phosphatase 2A 55 kDa regulatory subunit B beta isoform [K04354]
ppp2cab (131528991): serine/threonine-protein phosphatase 2A catalytic subunit alpha isoform [K04382; EC 3.1.3.16]
ppp2cb (131548163): serine/threonine-protein phosphatase 2A catalytic subunit beta isoform [K04382; EC 3.1.3.16]
ppp2caa (131553797): protein phosphatase 2 catalytic subunit alpha a [K04382; EC 3.1.3.16]
kdsr (131554147): 3-ketodihydrosphingosine reductase [K04708; EC 1.1.1.102]
abca12 (131547251): ATP-binding cassette, subfamily A (ABC1), member 12 [K05646]
tjp1b (131534569): tight junction protein ZO-1 isoform X1 [K05701]
tjp1a (131544090): tight junction protein ZO-1 isoform X1 [K05701]
cldn8.2 (131520369): claudin [K06087]
cldn8.1 (131520371): claudin [K06087]
131520372: claudin [K06087]
cldn15lb (131520388): claudin [K06087]
cldnj (131520465): claudin [K06087]
131520477: claudin [K06087]
131520523: claudin [K06087]
131520833: claudin [K06087]
131520908: claudin [K06087]
cldn12 (131521379): claudin [K06087]
131522720: claudin [K06087]
cldn11a (131525993): claudin [K06087]
cldn1 (131526210): claudin [K06087]
cldn35 (131526260): claudin [K06087]
131527361: claudin [K06087]
131527416: claudin [K06087]
131528328: claudin [K06087]
131528329: claudin [K06087]
131528330: claudin [K06087]
cldn28 (131528331): claudin [K06087]
cldn30 (131528332): claudin [K06087]
131528333: claudin [K06087]
cldn2 (131529130): claudin [K06087]
cldn18 (131530723): claudin [K06087]
cldn15la (131533006): claudin [K06087]
cldn11b (131533717): claudin [K06087]
cldni (131536640): claudin [K06087]
cldnk (131537876): claudin [K06087]
cldn15b (131540375): claudin [K06087]
cldn26 (131541678): claudin [K06087]
cldn10a (131542311): claudin [K06087]
131542693: claudin [K06087]
cldn34a (131542879): claudin [K06087]
cldn15a (131544399): claudin [K06087]
cldn7a (131544878): claudin [K06087]
cldn31 (131544883): claudin [K06087]
cldn5a (131546148): claudin [K06087]
cldng (131546767): claudin [K06087]
cldn10b (131547054): claudin [K06087]
cldn5b (131548090): claudin [K06087]
cldn23.2 (131548248): claudin [K06087]
cldn7b (131548688): claudin [K06087]
cldn19 (131548873): claudin [K06087]
131549685: claudin [K06087]
131549885: claudin [K06087]
cldnf (131554251): claudin [K06087]
oclnb (131541528): occludin [K06088]
si:ch73-61d6.3 (131546211): occludin [K06088]
oclna (131548200): occludin [K06088]
col4a4 (131520608): LOW QUALITY PROTEIN: collagen alpha-4(IV) chain [K06237]
col4a3 (131520609): collagen alpha-5(IV) chain isoform X1 [K06237]
col4a6 (131543551): collagen alpha-6(IV) chain isoform X1 [K06237]
col4a5 (131543552): collagen alpha-5(IV) chain [K06237]
col4a2 (131546662): collagen alpha-2(IV) chain isoform X1 [K06237]
col4a1 (131546663): collagen alpha-1(IV) chain [K06237]
si:ch211-241e1.3 (131521946): laminin subunit alpha-3 [K06240]
lama5 (131531796): laminin subunit alpha-5 isoform X1 [K06240]
lamb3 (131531231): laminin subunit beta-3 [K06244]
lamc2 (131533243): laminin subunit gamma-2 [K06246]
itga6a (131547437): integrin alpha-6 isoform X1 [K06485]
itga6b (131549155): integrin alpha-6b [K06485]
itga6l (131553753): integrin alpha-6 isoform X1 [K06485]
itgb4 (131545944): integrin beta-4 isoform X1 [K06525]
dsg2l (131523520): desmoglein-2-like protein [K07597]
131527705: desmoglein 2 [K07597]
col17a1a (131540976): collagen type XVII alpha [K07603]
col17a1b (131552612): collagen type XVII alpha [K07603]
131525333: keratin, type I cytoskeletal 13-like [K07604]
131525334: keratin, type I cytoskeletal 13-like [K07604]
131525336: keratin, type I cytoskeletal 13-like [K07604]
krt1-19d (131525951): keratin, type I cytoskeletal 13 [K07604]
krt1-19e (131525953): LOW QUALITY PROTEIN: keratin type 1 c19e [K07604]
131530323: keratin, type I cytoskeletal 19-like [K07604]
krt18a.1 (131531543): keratin, type I cytoskeletal 18 [K07604]
krt18a.2 (131531544): keratin, type I cytoskeletal 18 [K07604]
krt1-c5 (131540427): keratin, type 1, gene c5 [K07604]
krt18b (131542938): keratin, type I cytoskeletal 18b [K07604]
si:ch211-243g18.2 (131547707): keratin, type I cytoskeletal 18 [K07604]
krt15 (131549219): keratin, type I cytoskeletal 15 [K07604]
krt98 (131549220): keratin 98 isoform X1 [K07604]
131549232: keratin, type I cytoskeletal 19-like [K07604]
131549276: keratin, type I cytoskeletal 16-like [K07604]
131549497: keratin, type I cytoskeletal 15-like [K07604]
131549696: keratin, type I cytoskeletal 13-like [K07604]
krt95 (131549734): keratin 95 isoform X1 [K07604]
131549786: LOW QUALITY PROTEIN: keratin, type I cytoskeletal 13-like [K07604]
131549834: keratin, type I cytoskeletal 19-like isoform X1 [K07604]
krt99 (131549896): keratin 99 [K07604]
si:dkey-222f2.1 (131529794): keratin, type II cytoskeletal 8 isoform X1 [K07605]
krt8 (131531542): keratin, type II cytoskeletal 8 [K07605]
krt5 (131532536): keratin, type II cytoskeletal 5 [K07605]
zgc:158846 (131542342): keratin, type II cytoskeletal 8 [K07605]
krt4 (131542703): keratin, type II cytoskeletal 4 [K07605]
st14 (131520973): suppressor of tumorigenicity 14 protein homolog [K08670; EC 3.4.21.109]
st14a (131524522): ST14 transmembrane serine protease matriptase a [K08670; EC 3.4.21.109]
st14b (131529401): ST14 transmembrane serine protease matriptase b [K08670; EC 3.4.21.109]
pcsk6 (131543773): proprotein convertase subtilisin/kexin type 6 [K08672; EC 3.4.21.-]
ephx2 (131522670): bifunctional epoxide hydrolase 2 [K08726; EC 3.3.2.10, 3.1.3.76]
slc27a1b (131542924): solute carrier family 27 (fatty acid transporter), member 1/4 [K08745; EC 6.2.1.-]
slc27a4 (131548064): solute carrier family 27 (fatty acid transporter), member 1/4 [K08745; EC 6.2.1.-]
jupb (131525568): junction plakoglobin isoform X1 [K10056]
jupa (131549894): junction plakoglobin a isoform X1 [K10056]
elovl1a (131529289): elongation of very long chain fatty acids protein 1a [K10247; EC 2.3.1.199]
elovl1b (131549290): elongation of very long chain fatty acids protein 1b [K10247; EC 2.3.1.199]
elovl4a (131522207): elongation of very long chain fatty acids protein 4a [K10249; EC 2.3.1.199]
elovl4b (131531954): elongation of very long chain fatty acids protein 4b [K10249; EC 2.3.1.199]
elovl8b (131545524): ELOVL fatty acid elongase 8b [K10249; EC 2.3.1.199]
elovl8a (131552936): ELOVL fatty acid elongase 8a isoform X1 [K10249; EC 2.3.1.199]
dspa (131523054): desmoplakin-A isoform X1 [K10381]
dspb (131527125): desmoplakin-B [K10381]
dst (131552202): LOW QUALITY PROTEIN: dystonin [K10382]
evplb (131537756): envoplakin [K10383]
evpla (131541890): envoplakin a [K10383]
ppl (131536067): periplakin [K10386]
pkp1a (131531924): plakophilin-1 isoform X1 [K10387]
pkp1b (131542173): plakophilin-1 [K10387]
plecb (131521418): plectin [K10388]
pleca (131525687): LOW QUALITY PROTEIN: plectin a [K10388]
ppp2r3c (131523440): serine/threonine-protein phosphatase 2A regulatory subunit B'' subunit gamma [K11583]
ppp2r3b (131546871): serine/threonine-protein phosphatase 2A regulatory subunit B'' subunit beta isoform X1 [K11583]
ppp2r3a (131553562): serine/threonine-protein phosphatase 2A regulatory subunit B'' subunit alpha isoform X1 [K11583]
ppp2r5ca (131523149): serine/threonine-protein phosphatase 2A 56 kDa regulatory subunit gamma isoform isoform X1 [K11584]
ppp2r5a (131526858): serine/threonine-protein phosphatase 2A 56 kDa regulatory subunit alpha isoform isoform X1 [K11584]
ppp2r5cb (131527021): protein phosphatase 2, regulatory subunit B', gamma b isoform X1 [K11584]
ppp2r5ea (131527102): protein phosphatase 2, regulatory subunit B', epsilon isoform X1 [K11584]
ppp2r5b (131544523): serine/threonine-protein phosphatase 2A 56 kDa regulatory subunit beta isoform [K11584]
ppp2r5eb (131552108): protein phosphatase 2, regulatory subunit B', epsilon isoform X1 [K11584]
ppp2r5d (131552142): serine/threonine-protein phosphatase 2A 56 kDa regulatory subunit delta isoform [K11584]
pkp2 (131539586): LOW QUALITY PROTEIN: plakophilin-2 [K12642]
abhd5a (131522285): 1-acylglycerol-3-phosphate O-acyltransferase ABHD5 isoform X1 [K13699; EC 2.3.1.51]
abhd5b (131525819): 1-acylglycerol-3-phosphate O-acyltransferase ABHD5 [K13699; EC 2.3.1.51]
col7a1 (131542327): collagen type VII alpha [K16628]
gba2 (131544126): LOW QUALITY PROTEIN: non-lysosomal glucosylceramidase [K17108; EC 3.2.1.45]
s100a10b (131522586): protein S100-A10 [K17274]
s100a10a (131525945): protein S100-A10 [K17274]
si:dkey-17e16.9 (131528522): hydroperoxide isomerase ALOXE3 isoform X1 [K18684; EC 4.2.1.152, 5.4.4.7]
s100a1 (131522161): protein S100-A1 [K23758]
s100t (131522602): protein S100-A1 [K23758]
s100s (131525853): protein S100-A1 [K23758]
s100a11 (131525648): protein S100-A11/13 [K23765]
si:ch211-105c13.3 (131521829): protein S100-A16 [K23768]
s100u (131526226): protein S100-A16 [K23768]
cers3b (131524944): ceramide synthase 2 isoform X1 [K24622; EC 2.3.1.297, 2.3.1.298]
kazna (131545390): kazrin [K28344]
kaznb (131549171): kazrin [K28344]
pkp3a (131534824): plakophilin 3 [K28841]
pkp3b (131544280): plakophilin 3 [K28841]
